# A6J7A3
Organism: Rattus norvegicus (translated from human by orthology)
Identifier: A6J7A3

Regulation collected from pathway and interaction resources:
1. Transcription factors without a cited paper, each regulates transcription of A6J7A3: Myc [HOCOMOCO, JASPAR, RegNetwork, TRED, DoRothEA confidence C]